Acetyl-CoA biosynthesis in Enterococcus italicus DSM 15952

Class: Metabolic intermediate biosynthesis. Proteins placed by automatic annotation (unreviewed entries).

Sub-pathway: acetyl-CoA from acetate
Step 1 of 2: acetate kinase (EC 2.7.2.1). Genes: ackA (HMPREF9088_0513, E6LDS3)
  acetate + ATP = acetyl phosphate + ADP [RHEA:11352]
